# Xylene degradation - Actinoplanes friuliensis
KEGG pathway afs00622
Organism: Actinoplanes friuliensis (Prokaryotes > Bacteria > Actinomycetota > Actinoplanes)
The steps and any description are KEGG's general ones. This genome's genes are matched to them by orthology.
Class: Metabolism > Xenobiotics biodegradation and metabolism

Reactions
2-Hydroxy-2,4-pentadienoate => 4-Hydroxy-2-oxopentanoate. 2-Hydroxy-2,4-pentadienoate + H2O <=> 4-Hydroxy-2-oxopentanoate (R02601, EC 4.2.1.80). Catalysed by 2-keto-4-pentenoate hydratase: AFR_23755.
4-Hydroxy-2-oxopentanoate => Pyruvate + Acetaldehyde. Acetaldehyde + Pyruvate <=> 4-Hydroxy-2-oxopentanoate (R00750, EC 4.1.3.39). Catalysed by 4-hydroxy 2-oxovalerate aldolase: AFR_23745.
Acetaldehyde <=> Acetyl-CoA. Acetaldehyde + CoA + NAD+ <=> Acetyl-CoA + NADH + H+ (R00228, EC 1.2.1.10). Catalysed by acetaldehyde dehydrogenase: AFR_23750.
4-Methylcatechol => 2-Hydroxy-5-methyl-cis,cis-muconic semialdehyde. 4-Methylcatechol + Oxygen <=> 2-Hydroxy-5-methyl-cis,cis-muconic semialdehyde (R05295, EC 1.13.11.2). Catalysed by catechol 2,3-dioxygenase: AFR_28660.
2-Hydroxy-5-methyl-cis,cis-muconate <=> 2-Oxo-5-methyl-cis-muconate (R05389, EC 5.3.2.6). Catalysed by 4-oxalocrotonate tautomerase: AFR_35625.
2-Hydroxy-5-methyl-cis,cis-muconic semialdehyde => 2-Hydroxy-cis-hex-2,4-dienoate. 2-Hydroxy-5-methyl-cis,cis-muconic semialdehyde + H2O <=> Formate + 2-Hydroxy-cis-hex-2,4-dienoate (R05865, EC 3.7.1.9). Catalysed by 2-hydroxymuconate-semialdehyde hydrolase: AFR_13095, AFR_28670.
2,3-Dihydroxytoluene => 2-Hydroxy-6-keto-2,4-heptadienoate. 2,3-Dihydroxytoluene + Oxygen <=> 2-Hydroxy-6-keto-2,4-heptadienoate (R04089, EC 1.13.11.2). Catalysed by catechol 2,3-dioxygenase: AFR_28660.

Modules complete in this genome
Catechol meta-cleavage, catechol => acetyl-CoA / 4-methylcatechol => propanoyl-CoA (M00569)
